AGORA2 Barnesiella viscericola DSM 18177: Aminosugar metabolism
Organism: Barnesiella viscericola DSM 18177
8 reactions and 12 genes.

1. N-acetylneuraminate synthase, EC 2.5.1.56, 4.1.3.19
   N-acetyl-D-mannosamine + H2O + Phosphoenolpyruvate → N-acetylneuraminate + phosphate  (cytosol)
   Genes: BARVI_RS00405

2. Hexosaminidase, EC 3.2.1.52
   N,N-diacetylchitobiose + H2O ⇌ 2 N-acetyl-D-glucosamine  (cytosol)
   Genes: BARVI_RS02940 or BARVI_RS07875 or BARVI_RS09395 or BARVI_RS04135 or BARVI_RS04140

3. Glucosamine-6-Phosphate Deaminase, EC 3.5.99.6
   D-Glucosamine 6-phosphate + H2O → D-Fructose 6-phosphate + Ammonium  (cytosol)
   Genes: nagB or BARVI_RS07510

4. UDP-N-Acetylglucosamine Diphosphorylase, EC 2.7.7.23
   N-Acetyl-D-glucosamine 1-phosphate + H+ + UTP → Diphosphate + UDP-N-acetyl-alpha-D-glucosamine(2-)  (cytosol)

5. UDP-N-Acetylglucosamine 4-Epimerase, EC 5.1.3.7
   UDP-N-acetyl-alpha-D-glucosamine(2-) ⇌ UDP-N-acetyl-D-galactosamine(2-)  (cytosol)
   Genes: galE

6. UDP-N-acetylglucosamine acyltransferase, EC 2.3.1.129
   (R)-3-Hydroxytetradecanoyl-[acyl-carrier protein] + UDP-N-acetyl-alpha-D-glucosamine(2-) ⇌ acyl carrier protein + UDP-3-O-(3-hydroxytetradecanoyl)-N-acetylglucosamine  (cytosol)
   Genes: lpxA or lpxA

7. UDP-N-acetylglucosamine 1-carboxyvinyltransferase (EC 2.5.1.7)
   Phosphoenolpyruvate + UDP-N-acetyl-alpha-D-glucosamine(2-) ⇌ phosphate + UDP-N-acetyl-3-O-(1-carboxyvinyl)-D-glucosamine  (cytosol)
   Genes: murA

8. UDPgalactopyranose mutase, EC 5.4.99.9
   UDP-D-galactose(2-) → UDP-D-galacto-1,4-furanose  (cytosol)
   Genes: glf

Genes: BARVI_RS00405, BARVI_RS02940, BARVI_RS07875, BARVI_RS09395, BARVI_RS04135, BARVI_RS04140, nagB, BARVI_RS07510, galE, lpxA, murA, glf